Organism: Spirodela polyrhiza
Source: MapMan bin assignment (PLAZA 5.0)

Maltose transporter (1):
Spipo0G0015200

Glucose transporter (1):
Spipo19G0033900

MapMan bin: Carbohydrate metabolism > starch metabolism > degradation > sugar translocation
Identifier: 3.2.3.4
Parent bin: Carbohydrate metabolism > starch metabolism > degradation
Child terms with annotated genes: Carbohydrate metabolism > starch metabolism > degradation > sugar translocation > maltose transporter (MEX) (1); Carbohydrate metabolism > starch metabolism > degradation > sugar translocation > glucose transporter (GlcT) (1)
